A KEGG organism pathway
Organism: Sphingomonas aliaeris (Prokaryotes > Bacteria > Alphaproteobacteria > Sphingomonas)
Projected from a reference pathway through KEGG orthologs, so not all of it need apply to this organism.

Reactions:
  Cyclohexane-1-carboxylate => trans-4-Hydroxycyclohexanecarboxylate. Cyclohexane-1-carboxylate + 2 Reduced ferredoxin + Oxygen + 2 H+ <=> trans-4-Hydroxycyclohexanecarboxylate + 2 Oxidized ferredoxin + H2O (R13327, EC 1.14.15.40). Catalysed by 3-phenylpropionate/trans-cinnamate dioxygenase ferredoxin reductase component: fghA (H5J25_07515); ferredoxin, 2Fe-2S: H5J25_02255, H5J25_11205, H5J25_13995, H5J25_20330.
  2-Hydroxymuconate <=> gamma-Oxalocrotonate (R03966, EC 5.3.2.6). Catalysed by 4-oxalocrotonate tautomerase: H5J25_03490.
  2-Carboxy-2,5-dihydro-5-oxofuran-2-acetate <=> 2-Oxo-2,3-dihydrofuran-5-acetate. 2-Carboxy-2,5-dihydro-5-oxofuran-2-acetate <=> 2-Oxo-2,3-dihydrofuran-5-acetate + CO2 (R03470, EC 4.1.1.44). Catalysed by 4-carboxymuconolactone decarboxylase: H5J25_11720, H5J25_19805.
  3-Hydroxypimeloyl-CoA => 3-Oxopimeloyl-CoA. 3-Hydroxypimeloyl-CoA + NAD+ <=> 3-Oxopimeloyl-CoA + NADH + H+ (R05305, EC 1.1.1.35). Catalysed by 3-hydroxyacyl-CoA dehydrogenase: H5J25_11740.
  Glutaryl-CoA => Crotonoyl-CoA. Glutaryl-CoA + Electron-transferring flavoprotein <=> Crotonoyl-CoA + Reduced electron-transferring flavoprotein + CO2 (R02488, EC 1.3.8.6). Catalysed by glutaryl-CoA dehydrogenase: H5J25_11795.
  Crotonoyl-CoA => (S)-3-Hydroxybutanoyl-CoA. (S)-3-Hydroxybutanoyl-CoA <=> Crotonoyl-CoA + H2O (R03026, EC 4.2.1.17). Catalysed by enoyl-CoA hydratase: H5J25_16600.
  (S)-3-Hydroxybutanoyl-CoA => Acetoacetyl-CoA. (S)-3-Hydroxybutanoyl-CoA + NADP+ <=> Acetoacetyl-CoA + NADPH + H+ (R01976, EC 1.1.1.157). Catalysed by 3-hydroxybutyryl-CoA dehydrogenase: H5J25_01185.
  Acetoacetyl-CoA => Acetyl-CoA. 2 Acetyl-CoA <=> CoA + Acetoacetyl-CoA (R00238, EC 2.3.1.9). Catalysed by acetyl-CoA C-acetyltransferase: H5J25_08020, H5J25_08390, H5J25_13145, H5J25_15980.
  4-Methoxybenzoate => 4-Hydroxybenzoate. 4-Methoxybenzoate + Reduced acceptor + Oxygen <=> 4-Hydroxybenzoate + Formaldehyde + Acceptor + H2O (R01306, EC 1.14.99.15). Catalysed by 4-methoxybenzoate monooxygenase (O-demethylating): H5J25_19695.

Name of this pathway: Benzoate degradation - Sphingomonas aliaeris
KEGG pathway sari00362
Class: Metabolism > Xenobiotics biodegradation and metabolism
